AMP biosynthesis via salvage pathway in Herpetosiphon geysericola

Class: Purine metabolism. Proteins placed by automatic annotation (unreviewed entries).

Sub-pathway: AMP from ADP
Step 1 of 1: adenylate kinase (EC 2.7.4.3). Genes: adk (SE18_18200, A0A0P6Y0W6), adk (SE18_02690, A0A0P6YD48)
  AMP + ATP = 2 ADP [RHEA:12973]

Sub-pathway: AMP from adenine
Step 1 of 1: adenine phosphoribosyltransferase (EC 2.4.2.7). Genes: apt (SE18_02490, A0A0N8GT75)
  AMP + diphosphate = 5-phospho-alpha-D-ribose 1-diphosphate + adenine [RHEA:16609]
